Glutamate metabolism in Brevundimonas abyssalis TAR 001
Subsystem of EMBL GEMs Brevundimonas abyssalis TAR 001, a genome-scale metabolic model of Brevundimonas abyssalis TAR 001. It holds 3 reactions and 4 genes.
The model file names no subsystems; reactions are grouped by the subsystem or pathway that their identifiers have in BiGG, VMH, KEGG or MetaCyc, so a group may be only a fragment of its pathway.

- L-Glutamine + H2O => L-Glutamate + Ammonium in the cytosol. Glutaminase (EC 6.3.5.5), encoded by WP_021696693.1.
- L-Glutamate + H2O + NAD+ => 2-Oxoglutarate + H+ + NADH + Ammonium in the cytosol. Glutamate dehydrogenase  NAD (EC 1.4.1.4), encoded by WP_021697690.1.
- 2-Oxoglutarate + L-Glutamine + H+ + NADPH => 2 L-Glutamate + NADP+ in the cytosol. Glutamate synthase (NADPH) (EC 1.4.1.13), encoded by WP_021695868.1 and WP_021695869.1.